alpha-Linolenic acid metabolism - Roseimicrobium sp. ORNL1
KEGG pathway roo00592
Organism: Roseimicrobium sp. ORNL1 (Prokaryotes > Bacteria > Verrucomicrobiota > Roseimicrobium)
Derived from the reference map by orthology, which does not show that the pathway is active here.
Class: Metabolism > Lipid metabolism

Reactions
- 3-Oxo-OPC8-CoA => OPC6-CoA. OPC6-CoA + Acetyl-CoA <=> CoA + 3-Oxo-OPC8-CoA (R07891, EC 2.3.1.16). Catalysed by acetyl-CoA acyltransferase: G5S37_08280.
- 3-Oxo-OPC6-CoA => OPC4-CoA. OPC4-CoA + Acetyl-CoA <=> CoA + 3-Oxo-OPC6-CoA (R07895, EC 2.3.1.16). Catalysed by acetyl-CoA acyltransferase: G5S37_08280.
- 3-Oxo-OPC4-CoA => (+)-7-Isojasmonic acid CoA. (+)-7-Isojasmonic acid CoA + Acetyl-CoA <=> CoA + 3-Oxo-OPC4-CoA (R07899, EC 2.3.1.16). Catalysed by acetyl-CoA acyltransferase: G5S37_08280.
